L-isoleucine biosynthesis in Parahoeflea olei

Class: Amino-acid biosynthesis. Proteins placed by automatic annotation (unreviewed entries).

Sub-pathway: 2-oxobutanoate from L-threonine
Step 1 of 1: threonine ammonia-lyase (EC 4.3.1.19). Genes: ilvA (AWJ14_21230, A0A1C1YZR8)
  L-threonine = 2-oxobutanoate + NH4(+) [RHEA:22108]

Sub-pathway: 2-oxobutanoate from pyruvate
Step 1 of 3: (R)-citramalate synthase (EC 2.3.3.21). Genes: AWJ14_02685 (A0A1C1YWC2)
  pyruvate + acetyl-CoA + H2O = (3R)-citramalate + CoA + H(+) [RHEA:19045]

Sub-pathway: L-isoleucine from 2-oxobutanoate
Step 1 of 4: acetolactate synthase (EC 2.2.1.6). Genes: AWJ14_14560 (A0A1C1YQL7), AWJ14_14565 (A0A1C1YQQ5)
  2 pyruvate + H(+) = (2S)-2-acetolactate + CO2 [RHEA:25249]
Step 2 of 4: ketol-acid reductoisomerase (NADP(+)) (EC 1.1.1.86); ketol-acid reductoisomerase [NAD(P)(+)] (EC 1.1.1.383). Genes: ilvC (AWJ14_14660, A0A1C1YQD8)
  (2R)-2,3-dihydroxy-3-methylbutanoate + NADP(+) = (2S)-2-acetolactate + NADPH + H(+) [RHEA:22068]
  (2R,3R)-2,3-dihydroxy-3-methylpentanoate + NADP(+) = (S)-2-ethyl-2-hydroxy-3-oxobutanoate + NADPH + H(+) [RHEA:13493]
Step 3 of 4: dihydroxy-acid dehydratase (EC 4.2.1.9). Genes: ilvD (AWJ14_13420, A0A1C1YVH7), ilvD (AWJ14_13590, A0A1C1YY81)
  (2R)-2,3-dihydroxy-3-methylbutanoate = 3-methyl-2-oxobutanoate + H2O [RHEA:24809]
  (2R,3R)-2,3-dihydroxy-3-methylpentanoate = (S)-3-methyl-2-oxopentanoate + H2O [RHEA:27694]
Step 3 of 4: dihydroxy-acid dehydratase (EC 4.2.1.9). Genes: ilvD (AWJ14_21085, A0A1C1YZG9)
  (2R,3R)-2,3-dihydroxy-3-methylpentanoate = (S)-3-methyl-2-oxopentanoate + H2O [RHEA:27694]
  (2R)-2,3-dihydroxy-3-methylbutanoate = 3-methyl-2-oxobutanoate + H2O [RHEA:24809]
Step 4 of 4: branched-chain-amino-acid transaminase (EC 2.6.1.42). Genes: ilvE (AWJ14_11150, A0A1C1Z1W6)
  L-leucine + 2-oxoglutarate = 4-methyl-2-oxopentanoate + L-glutamate [RHEA:18321]
  L-isoleucine + 2-oxoglutarate = (S)-3-methyl-2-oxopentanoate + L-glutamate [RHEA:24801]
  L-valine + 2-oxoglutarate = 3-methyl-2-oxobutanoate + L-glutamate [RHEA:24813]
